Organism: Fusarium sporotrichioides. Proteins placed by automatic annotation (unreviewed entries).

Sub-pathway: CO(2) and NH(3) from urea (urease route)
Step 1 of 1: urease (EC 3.5.1.5). Genes: FSPOR_10384 (A0A395RLF2), FSPOR_2224 (A0A395SMF1)
  urea + 2 H2O + H(+) = hydrogencarbonate + 2 NH4(+) [RHEA:20557]

Pathway: urea degradation (nitrogen metabolism) in Fusarium sporotrichioides.
